MapMan bin: RNA biosynthesis > RNA polymerase II-dependent transcription > transcription initiation > TATA box-binding protein (TBP) regulation > NC2 regulator heterodimer
Species: Setaria italica
Database: MapMan bin assignment (PLAZA 5.0)
Identifier: 15.3.3.6.1
Parent bin: RNA biosynthesis > RNA polymerase II-dependent transcription > transcription initiation > TATA box-binding protein (TBP) regulation
Child terms with annotated genes: RNA biosynthesis > RNA polymerase II-dependent transcription > transcription initiation > TATA box-binding protein (TBP) regulation > NC2 regulator heterodimer > component alpha (2); RNA biosynthesis > RNA polymerase II-dependent transcription > transcription initiation > TATA box-binding protein (TBP) regulation > NC2 regulator heterodimer > component beta (1)

RNA biosynthesis > RNA polymerase II-dependent transcription > transcription initiation > TATA box-binding protein (TBP) regulation > NC2 regulator heterodimer > component alpha (2):
Seita.8G144800, Seita.3G194200

RNA biosynthesis > RNA polymerase II-dependent transcription > transcription initiation > TATA box-binding protein (TBP) regulation > NC2 regulator heterodimer > component beta (1):
Seita.6G127400
